A KEGG organism pathway
Organism: Streptomyces bathyalis (Prokaryotes > Bacteria > Actinomycetota > Streptomyces)
The steps and any description are KEGG's general ones. This genome's genes are matched to them by orthology.

Genes:
  G4Z16_16305: peptidylprolyl isomerase [K03767; EC 5.2.1.8]

Name of this pathway: Viral life cycle - HIV-1 - Streptomyces bathyalis
KEGG pathway sbat03250
Class: Genetic Information Processing > Information processing in viruses
